Pathway: beta-Lactam resistance - Nordella sp. HKS 07
KEGG pathway noh01501
Organism: Nordella sp. HKS 07 (Prokaryotes > Bacteria > Alphaproteobacteria > Nordella)
Projected from a reference pathway through KEGG orthologs, so not all of it need apply to this organism.
Class: Human Diseases > Drug resistance: antimicrobial

Interactions and regulation (reference wiring, genes placed by orthology)
- UDPMurNAc(oyl-L-Ala-D-gamma-Glu-L-Lys-D-Ala-D-Ala) inhibits gcvA.
- gcvA represses expression of G5V57_13890 [ampC].
- G5V57_05500 [nagZ] indirectly inhibits gcvA.
- G5V57_13890 [ampC] inhibits beta-Lactam antibiotics.
- beta-Lactam antibiotics inhibits G5V57_13615 [mrcA]/G5V57_19065 [mrcA]/G5V57_25250 [mrcA], G5V57_32220 [ftsI] and G5V57_14290 [acrA].
- beta-Lactam antibiotics indirectly activates G5V57_14195 [oppA]/G5V57_14175 [oppF]/G5V57_22110 [oppF].
- G5V57_14195 [oppA]/G5V57_14175 [oppF]/G5V57_22110 [oppF] indirectly activates G5V57_05500 [nagZ].
- blaOXA inhibits beta-Lactam antibiotics.

Genes
- G5V57_05500: glycoside hydrolase family 3 protein [K01207; EC 3.2.1.52]
- G5V57_13890: beta-lactamase [K01467; EC 3.5.2.6]
- G5V57_14290: efflux RND transporter periplasmic adaptor subunit [K03585]
- G5V57_32220: penicillin-binding protein 2 [K03587; EC 3.4.16.4]
- G5V57_13615: PBP1A family penicillin-binding protein [K05366; EC 2.4.99.28, 3.4.16.4]
- G5V57_19065: PBP1A family penicillin-binding protein [K05366; EC 2.4.99.28, 3.4.16.4]
- G5V57_25250: penicillin-binding protein 1A [K05366; EC 2.4.99.28, 3.4.16.4]
- G5V57_14175: ATP-binding cassette domain-containing protein [K10823]
- G5V57_22110: ABC transporter ATP-binding protein [K10823]
- G5V57_14195: peptide ABC transporter substrate-binding protein [K15580]
- blaOXA (G5V57_18630): class D beta-lactamase [K17838; EC 3.5.2.6]
- gcvA (G5V57_13895): LysR family transcriptional regulator, regulator of gene expression of beta-lactamase [K17850]
